L-threonine biosynthesis in Flaviflexus salsibiostraticola

Class: Amino-acid biosynthesis. Proteins placed by automatic annotation (unreviewed entries).

Sub-pathway: L-threonine from L-aspartate
Step 1 of 5: aspartate kinase (EC 2.7.2.4). Genes: EJO69_09485 (A0A3S8ZAL9)
  L-aspartate + ATP = 4-phospho-L-aspartate + ADP [RHEA:23776]
Step 2 of 5: aspartate-semialdehyde dehydrogenase (EC 1.2.1.11). Genes: asd (EJO69_09490, A0A3Q8WUY1)
  L-aspartate 4-semialdehyde + phosphate + NADP(+) = 4-phospho-L-aspartate + NADPH + H(+) [RHEA:24284]
Step 3 of 5: homoserine dehydrogenase (EC 1.1.1.3). Genes: EJO69_06050 (A0A3S8Z9A6)
  L-homoserine + NAD(+) = L-aspartate 4-semialdehyde + NADH + H(+) [RHEA:15757]
  L-homoserine + NADP(+) = L-aspartate 4-semialdehyde + NADPH + H(+) [RHEA:15761]
Step 4 of 5: homoserine kinase (EC 2.7.1.39). Genes: thrB (EJO69_06040, A0A3Q8WU08)
  L-homoserine + ATP = O-phospho-L-homoserine + ADP + H(+) [RHEA:13985]
Step 5 of 5: threonine synthase (EC 4.2.3.1). Genes: EJO69_06045 (A0A3Q8WTS0)
  O-phospho-L-homoserine + H2O = L-threonine + phosphate [RHEA:10840]
